L-valine degradation in Pleurotus ostreatus

Class: Amino-acid degradation. Proteins placed by automatic annotation (unreviewed entries).

Member: 3-hydroxyisobutyrate dehydrogenase (EC 1.1.1.31). Genes: PC9H_001325 (A0A8H7E057)
  3-hydroxy-2-methylpropanoate + NAD(+) = 2-methyl-3-oxopropanoate + NADH + H(+) [RHEA:17681]
